A KEGG organism pathway
Organism: Mycolicibacterium celeriflavum (Prokaryotes > Bacteria > Actinomycetota > Mycolicibacterium)
Projected from a reference pathway through KEGG orthologs, so not all of it need apply to this organism.
Only part of this genome's gene assignments is listed here.

Reaction sequence 1 (genes listed for only part of it):
1) Sulfur-carrier protein => Adenylyl-[sulfur-carrier protein]. Reaction R07459.
2) Adenylyl-[sulfur-carrier protein] => Thiocarboxy-[sulfur-carrier protein]. Reaction R07461.
3) New starting compound: Glycine => Iminoglycine. Glycine + Oxygen <=> Iminoglycine + Hydrogen peroxide (R07463, EC 1.4.3.19). Catalysed by glycine oxidase: thiO (MCEL_28240).
4) 1-Deoxy-D-xylulose 5-phosphate + Iminoglycine + Thiocarboxy-[sulfur-carrier protein] => 2-[(2R,5Z)-2-Carboxy-4-methylthiazol-5(2H)-ylidene]ethyl phosphate. 1-Deoxy-D-xylulose 5-phosphate + Iminoglycine + Thiocarboxy-[sulfur-carrier protein] <=> 2-[(2R,5Z)-2-Carboxy-4-methylthiazol-5(2H)-ylidene]ethyl phosphate + Sulfur-carrier protein + 2 H2O (R10247, EC 2.8.1.10). Catalysed by thiazole synthase: thiG (MCEL_28220).
5) 2-[(2R,5Z)-2-Carboxy-4-methylthiazol-5(2H)-ylidene]ethyl phosphate => 2-(2-Carboxy-4-methylthiazol-5-yl)ethyl phosphate. Reaction R09977.
6) New starting compound: Aminoimidazole ribotide => 4-Amino-2-methyl-5-(phosphooxymethyl)pyrimidine. Aminoimidazole ribotide + S-Adenosyl-L-methionine <=> 4-Amino-2-methyl-5-(phosphooxymethyl)pyrimidine + 5'-Deoxyadenosine + L-Methionine + Formate + CO (R03472, EC 4.1.99.17). Catalysed by phosphomethylpyrimidine synthase: thiC (MCEL_28090).
7) 4-Amino-2-methyl-5-(phosphooxymethyl)pyrimidine => 4-Amino-5-hydroxymethyl-2-methylpyrimidine diphosphate. ATP + 4-Amino-2-methyl-5-(phosphooxymethyl)pyrimidine <=> ADP + 4-Amino-5-hydroxymethyl-2-methylpyrimidine diphosphate (R04509, EC 2.7.4.7). Catalysed by hydroxymethylpyrimidine/phosphomethylpyrimidine kinase: thiD (MCEL_28100).
8) 4-Amino-5-hydroxymethyl-2-methylpyrimidine diphosphate + 2-(2-Carboxy-4-methylthiazol-5-yl)ethyl phosphate => Thiamin monophosphate. 4-Amino-5-hydroxymethyl-2-methylpyrimidine diphosphate + 2-(2-Carboxy-4-methylthiazol-5-yl)ethyl phosphate <=> Thiamin monophosphate + Diphosphate + CO2 (R10712, EC 2.5.1.3). Catalysed by thiamine-phosphate pyrophosphorylase: thiE (MCEL_28250).
9) Thiamin monophosphate => Thiamin diphosphate. ATP + Thiamin monophosphate <=> ADP + Thiamin diphosphate (R00617, EC 2.7.4.16). Catalysed by thiamine-monophosphate kinase: thiL (MCEL_16260).

Reaction sequence 2 (genes listed for only part of it):
1) 5-(2-Hydroxyethyl)-4-methylthiazole => 4-Methyl-5-(2-phosphooxyethyl)thiazole. Reaction R04448.
2) New starting compound: 4-Amino-5-hydroxymethyl-2-methylpyrimidine => 4-Amino-2-methyl-5-(phosphooxymethyl)pyrimidine. ATP + 4-Amino-5-hydroxymethyl-2-methylpyrimidine <=> ADP + 4-Amino-2-methyl-5-(phosphooxymethyl)pyrimidine (R03471, EC 2.7.1.49). Catalysed by hydroxymethylpyrimidine/phosphomethylpyrimidine kinase: thiD.
3) 4-Amino-2-methyl-5-(phosphooxymethyl)pyrimidine => 4-Amino-5-hydroxymethyl-2-methylpyrimidine diphosphate. Reaction R04509 (thiD), as in step 7 of reaction sequence 1.
4) 4-Amino-5-hydroxymethyl-2-methylpyrimidine diphosphate + 4-Methyl-5-(2-phosphooxyethyl)thiazole => Thiamin monophosphate. 4-Amino-5-hydroxymethyl-2-methylpyrimidine diphosphate + 4-Methyl-5-(2-phosphooxyethyl)thiazole <=> Diphosphate + Thiamin monophosphate (R03223, EC 2.5.1.3). Catalysed by thiamine-phosphate pyrophosphorylase: thiE.

Further reactions:
* Thiamin monophosphate => Thiamine. Thiamin monophosphate + H2O <=> Thiamine + Orthophosphate (R02135, EC 3.1.3.100). Catalysed by ribosome biogenesis GTPase / thiamine phosphate phosphatase: MCEL_19960.
* Thiamin diphosphate => Thiamin monophosphate. Thiamin diphosphate + H2O <=> Thiamin monophosphate + Orthophosphate (R00615, EC 3.6.1.-). Catalysed by ribosome biogenesis GTPase / thiamine phosphate phosphatase: MCEL_19960.
* Thiamin diphosphate => Thiamin triphosphate. Thiamin diphosphate + ADP <=> Thiamin triphosphate + AMP (R11319, EC 2.7.4.3). Catalysed by adenylate kinase: adk (MCEL_22740).
* Thiamine => 4-Amino-5-hydroxymethyl-2-methylpyrimidine + 5-(2-Hydroxyethyl)-4-methylthiazole. Thiamine + H2O <=> 4-Amino-5-hydroxymethyl-2-methylpyrimidine + 5-(2-Hydroxyethyl)-4-methylthiazole + H+ (R02133, EC 3.5.99.2). Catalysed by thiaminase (transcriptional activator TenA): MCEL_31640.
* 4-Amino-5-aminomethyl-2-methylpyrimidine => 4-Amino-5-hydroxymethyl-2-methylpyrimidine. 4-Amino-5-aminomethyl-2-methylpyrimidine + H2O <=> 4-Amino-5-hydroxymethyl-2-methylpyrimidine + Ammonia (R09993, EC 3.5.99.2). Catalysed by thiaminase (transcriptional activator TenA): MCEL_31640.
* D-Glyceraldehyde 3-phosphate + Pyruvate => 1-Deoxy-D-xylulose 5-phosphate. Pyruvate + D-Glyceraldehyde 3-phosphate <=> 1-Deoxy-D-xylulose 5-phosphate + CO2 (R05636, EC 2.2.1.7). Catalysed by 1-deoxy-D-xylulose-5-phosphate synthase: dxs (MCEL_13050).
* [Enzyme]-cysteine + L-Cysteine => [Enzyme]-S-sulfanylcysteine. [Enzyme]-cysteine + L-Cysteine <=> [Enzyme]-S-sulfanylcysteine + L-Alanine (R07460, EC 2.8.1.7). Catalysed by cysteine desulfurase: MCEL_16850, MCEL_24660.

The pathway described above: Thiamine metabolism - Mycolicibacterium celeriflavum
KEGG pathway mcee00730
Class: Metabolism > Metabolism of cofactors and vitamins
